Organism: Setaria viridis
Source: MapMan bin assignment (PLAZA 5.0)

Complex (7):
LOC117864359, LOC117853069, LOC117848693, LOC117860968, LOC117848170, LOC117861084, LOC117856256

Subgroup 2 (1):
LOC117836050

Subgroup 3 (1):
LOC117859022

Subgroup 4 (2):
Sevir.6G190466 LOC117850987

Nucleotide exchange factor (1):
LOC117835336

Nucleotide exchange factor (2):
- LOC117846212 (hsp70 nucleotide exchange factor FES1)
- LOC117842573 (hsp70 nucleotide exchange factor FES1)

MapMan bin: Protein homeostasis > protein quality control > ER Quality Control (ERQC) machinery > BiP chaperone system
Identifier: 19.1.1.2
Parent bin: Protein homeostasis > protein quality control > ER Quality Control (ERQC) machinery
Child terms with annotated genes: Protein homeostasis > protein quality control > ER Quality Control (ERQC) machinery > BiP chaperone system > ERdj3B-BiP-SDF2 chaperone complex (7); Protein homeostasis > protein quality control > ER Quality Control (ERQC) machinery > BiP chaperone system > co-chaperone (ERdj3a) (1); Protein homeostasis > protein quality control > ER Quality Control (ERQC) machinery > BiP chaperone system > co-chaperone (P58/ERdj6) (1); Protein homeostasis > protein quality control > ER Quality Control (ERQC) machinery > BiP chaperone system > co-chaperone (ERdj7) (2); Protein homeostasis > protein quality control > ER Quality Control (ERQC) machinery > BiP chaperone system > nucleotide exchange factor (Grp170) (1); Protein homeostasis > protein quality control > ER Quality Control (ERQC) machinery > BiP chaperone system > nucleotide exchange factor (Sil1) (2)
